Agmatine biosynthesis in Photorhabdus cinerea

Class: Amine and polyamine biosynthesis. Proteins placed by automatic annotation (unreviewed entries).

Sub-pathway: agmatine from L-arginine
Step 1 of 1: arginine decarboxylase (EC 4.1.1.19). Genes: speA (C5469_01540, A0A7X5TGI5)
  L-arginine + H(+) = agmatine + CO2 [RHEA:17641]
